# DNA damage response > DNA damage sensing and signalling > DNA damage checkpoint activation > 9-1-1 DNA damage sensor complex > component RAD1-LIKE

Organism: Chlamydomonas reinhardtii
Source: MapMan bin assignment (PLAZA 5.0)

Genes assigned to this bin (1):
- CHLRE_03g162250v5 (uncharacterized protein)

Identifier: 14.1.3.2.2
Parent bin: DNA damage response > DNA damage sensing and signalling > DNA damage checkpoint activation > 9-1-1 DNA damage sensor complex
